MapMan bin: Protein biosynthesis > translation initiation > Pre-Initiation Complex (PIC) module > eIF2 Met-tRNA binding factor activity > eIF2-GDP recycling complex (eIF2B) > component eIF2B-beta
Species: Durio zibethinus
Database: MapMan bin assignment (PLAZA 5.0)
Identifier: 17.4.1.2.3.2
Parent bin: Protein biosynthesis > translation initiation > Pre-Initiation Complex (PIC) module > eIF2 Met-tRNA binding factor activity > eIF2-GDP recycling complex (eIF2B)

Genes assigned to this bin (2):
- Duzib114G0596
- Duzib128G1330
